Organism: Nocardia arthritidis. Proteins placed by automatic annotation (unreviewed entries).

Member: glutamate--cysteine ligase (EC 6.3.2.2). Genes: egtA (F5544_39505, A0A6G9YQY4)
  L-cysteine + L-glutamate + ATP = gamma-L-glutamyl-L-cysteine + ADP + phosphate + H(+) [RHEA:13285]
Member: L-histidine N(alpha)-methyltransferase (EC 2.1.1.44). Genes: egtD (F5544_39490, A0A6G9YRS3)
  L-histidine + 3 S-adenosyl-L-methionine = hercynine + 3 S-adenosyl-L-homocysteine + 3 H(+) [RHEA:38471]
Member: gamma-glutamyl hercynylcysteine S-oxide synthase (EC 1.14.99.50). Genes: egtB (F5544_39500, A0A6G9YR90)
  gamma-L-glutamyl-L-cysteine + hercynine + O2 = gamma-L-glutamyl-hercynylcysteine S-oxide + H2O [RHEA:42672]
Member: gamma-glutamyl hercynylcysteine S-oxide hydrolase (EC 3.5.1.118). Genes: egtC (F5544_39495, A0A6G9YRJ6)
  gamma-L-glutamyl-hercynylcysteine S-oxide + H2O = S-(hercyn-2-yl)-L-cysteine S-oxide + L-glutamate [RHEA:42684]
Member: hercynylcysteine S-oxide lyase (EC 4.4.1.36). Genes: egtE (F5544_39510, A0A6G9YRI2)
  S-(hercyn-2-yl)-L-cysteine S-oxide + AH2 + H(+) = ergothioneine + pyruvate + A + NH4(+) [RHEA:42688]

Pathway: ergothioneine biosynthesis (amino-acid biosynthesis) in Nocardia arthritidis.
